Heme O biosynthesis in Paucihalobacter ruber

Class: Porphyrin-containing compound metabolism. Proteins placed by automatic annotation (unreviewed entries).

Sub-pathway: heme O from protoheme
Step 1 of 1: heme o synthase (EC 2.5.1.141). Genes: cyoE (FJ651_02700, A0A506PQ61)
  heme b + (2E,6E)-farnesyl diphosphate + H2O = Fe(II)-heme o + diphosphate [RHEA:28070]
